A KEGG organism pathway
Organism: Shewanella benthica (Prokaryotes > Bacteria > other Gammaproteobacteria > Shewanella)
Projected from a reference pathway through KEGG orthologs, so not all of it need apply to this organism.

Reaction sequence 1
1. Phosphoenolpyruvate + CO2 => Oxaloacetate. Orthophosphate + Oxaloacetate <=> H2O + Phosphoenolpyruvate + CO2 (R00345, EC 4.1.1.31). Catalysed by phosphoenolpyruvate carboxylase: ppc (SHEWBE_0864).
2. Oxaloacetate => (S)-Malate. (S)-Malate + NAD+ <=> Oxaloacetate + NADH + H+ (R00342, EC 1.1.1.37). Catalysed by malate dehydrogenase: mdh (SHEWBE_4231).

Reaction sequence 2 (genes listed for only part of it)
1. CO2 + D-Ribulose 1,5-bisphosphate => 3-Phospho-D-glycerate. Reaction R00024. No gene is listed for this step.
2. 3-Phospho-D-glycerate => 3-Phospho-D-glyceroyl phosphate. ATP + 3-Phospho-D-glycerate <=> ADP + 3-Phospho-D-glyceroyl phosphate (R01512, EC 2.7.2.3). Catalysed by phosphoglycerate kinase: pgk (SHEWBE_1453).
3. 3-Phospho-D-glyceroyl phosphate => D-Glyceraldehyde 3-phosphate. D-Glyceraldehyde 3-phosphate + Orthophosphate + NAD+ <=> 3-Phospho-D-glyceroyl phosphate + NADH + H+ (R01061, EC 1.2.1.12). Catalysed by glyceraldehyde 3-phosphate dehydrogenase (phosphorylating): gap (SHEWBE_2697), cbbGC (SHEWBE_2699).
4. D-Glyceraldehyde 3-phosphate <=> Glycerone phosphate (R01015, EC 5.3.1.1). Catalysed by triosephosphate isomerase (TIM): tpiA (SHEWBE_3935).
5. D-Glyceraldehyde 3-phosphate + Glycerone phosphate => D-Fructose 1,6-bisphosphate. D-Fructose 1,6-bisphosphate <=> Glycerone phosphate + D-Glyceraldehyde 3-phosphate (R01068, EC 4.1.2.13). Catalysed by fructose-bisphosphate aldolase, class II: fda (SHEWBE_1454).
6. D-Fructose 1,6-bisphosphate => D-Fructose 6-phosphate. D-Fructose 1,6-bisphosphate + H2O <=> D-Fructose 6-phosphate + Orthophosphate (R00762, EC 3.1.3.11). Catalysed by fructose-1,6-bisphosphatase I: fbp (SHEWBE_1283).
7. D-Fructose 6-phosphate + D-Glyceraldehyde 3-phosphate <=> D-Erythrose 4-phosphate + D-Xylulose 5-phosphate (R01067, EC 2.2.1.1). Catalysed by transketolase: tkt (SHEWBE_1450).
8. D-Erythrose 4-phosphate + Glycerone phosphate => Sedoheptulose 1,7-bisphosphate. Sedoheptulose 1,7-bisphosphate <=> Glycerone phosphate + D-Erythrose 4-phosphate (R01829, EC 4.1.2.13). Catalysed by fructose-bisphosphate aldolase, class II: fda.
9. From the product of step 7: D-Erythrose 4-phosphate + D-Fructose 6-phosphate => Sedoheptulose 7-phosphate + D-Glyceraldehyde 3-phosphate. Sedoheptulose 7-phosphate + D-Glyceraldehyde 3-phosphate <=> D-Erythrose 4-phosphate + D-Fructose 6-phosphate (R08575, EC 2.2.1.2). Catalysed by transaldolase: talB (SHEWBE_1675).
10. From the product of step 8: Sedoheptulose 1,7-bisphosphate => Sedoheptulose 7-phosphate. Reaction R01845. No gene is listed for this step.
11. Sedoheptulose 7-phosphate + D-Glyceraldehyde 3-phosphate <=> D-Ribose 5-phosphate + D-Xylulose 5-phosphate (R01641, EC 2.2.1.1). Catalysed by transketolase: tkt.
12. D-Ribose 5-phosphate <=> D-Ribulose 5-phosphate (R01056, EC 5.3.1.6). Catalysed by ribose 5-phosphate isomerase A: rpiA (SHEWBE_1508).
13. From the product of step 11: D-Xylulose 5-phosphate => D-Ribulose 5-phosphate. D-Ribulose 5-phosphate <=> D-Xylulose 5-phosphate (R01529, EC 5.1.3.1). Catalysed by ribulose-phosphate 3-epimerase: rpe (SHEWBE_0884).
14. D-Ribulose 5-phosphate => D-Ribulose 1,5-bisphosphate. ATP + D-Ribulose 5-phosphate <=> ADP + D-Ribulose 1,5-bisphosphate (R01523, EC 2.7.1.19). Catalysed by phosphoribulokinase: prkB (SHEWBE_1177).

Further reactions
- Oxaloacetate => Phosphoenolpyruvate. ATP + Oxaloacetate <=> ADP + Phosphoenolpyruvate + CO2 (R00341, EC 4.1.1.49). Catalysed by phosphoenolpyruvate carboxykinase (ATP): pck (SHEWBE_0381).
- (S)-Malate <=> Pyruvate + CO2. (S)-Malate + NADP+ <=> Pyruvate + CO2 + NADPH + H+ (R00216, EC 1.1.1.40). Catalysed by malate dehydrogenase (oxaloacetate-decarboxylating)(NADP+): SHEWBE_0929.

This pathway is Carbon fixation in photosynthetic organisms - Shewanella benthica.
KEGG pathway sbk00710
Class: Metabolism > Energy metabolism

Modules complete in this genome
- CAM (Crassulacean acid metabolism), dark (M00168)
